MapMan bin: Protein biosynthesis > translation initiation > Pre-Initiation Complex (PIC) module > eIF2 Met-tRNA binding factor activity > eIF2B GDP recycling complex > component eIF2B-gamma
Species: Physcomitrium patens
Database: MapMan bin assignment (MapMan store resource 542)
Identifier: 17.3.1.2.4.3
Parent bin: Protein biosynthesis > translation initiation > Pre-Initiation Complex (PIC) module > eIF2 Met-tRNA binding factor activity > eIF2B GDP recycling complex

Genes assigned to this bin (1):
- pp3c16_600v3.1
